A KEGG organism pathway
Organism: Salinispira pacifica (Prokaryotes > Bacteria > Spirochaetota > Salinispira)
Projected from a reference pathway through KEGG orthologs, so not all of it need apply to this organism.

Reactions:
- L-Leucine <=> 4-Methyl-2-oxopentanoate. L-Leucine + 2-Oxoglutarate <=> 4-Methyl-2-oxopentanoate + L-Glutamate (R01090, EC 2.6.1.42). Catalysed by branched-chain amino acid aminotransferase: L21SP2_0188.
- Enzyme N6-(dihydrolipoyl)lysine => Enzyme N6-(lipoyl)lysine. Enzyme N6-(dihydrolipoyl)lysine + NAD+ <=> Enzyme N6-(lipoyl)lysine + NADH + H+ (R07618, EC 1.8.1.4). Catalysed by dihydrolipoyl dehydrogenase: L21SP2_2176, L21SP2_2871.
- 3-Methylglutaconyl-CoA <=> (S)-3-Hydroxy-3-methylglutaryl-CoA. (S)-3-Hydroxy-3-methylglutaryl-CoA <=> 3-Methylglutaconyl-CoA + H2O (R02085, EC 4.2.1.18). Catalysed by methylglutaconyl-CoA hydratase: L21SP2_0417.
- 4-Methyl-2-oxopentanoate => 3-Methylbutanoyl-CoA. 4-Methyl-2-oxopentanoate + CoA + 2 Oxidized ferredoxin <=> 3-Methylbutanoyl-CoA + CO2 + 2 Reduced ferredoxin + H+ (R08566, EC 1.2.7.7). Catalysed by 2-oxoisovalerate ferredoxin oxidoreductase alpha subunit: L21SP2_0406; 2-oxoisovalerate ferredoxin oxidoreductase beta subunit: L21SP2_0407; 2-oxoisovalerate ferredoxin oxidoreductase delta subunit: L21SP2_0405.
- 2-Methylbut-2-enoyl-CoA => (2S,3S)-3-Hydroxy-2-methylbutanoyl-CoA. (2S,3S)-3-Hydroxy-2-methylbutanoyl-CoA <=> 2-Methylbut-2-enoyl-CoA + H2O (R04204, EC 4.2.1.17). Catalysed by 3-hydroxyacyl-CoA dehydrogenase / enoyl-CoA hydratase / 3-hydroxybutyryl-CoA epimerase: L21SP2_2377.
- (2S,3S)-3-Hydroxy-2-methylbutanoyl-CoA <=> 2-Methylacetoacetyl-CoA. (2S,3S)-3-Hydroxy-2-methylbutanoyl-CoA + NAD+ <=> 2-Methylacetoacetyl-CoA + NADH + H+ (R04203, EC 1.1.1.35). Catalysed by 3-hydroxyacyl-CoA dehydrogenase / enoyl-CoA hydratase / 3-hydroxybutyryl-CoA epimerase: L21SP2_2377.
- 2-Methylacetoacetyl-CoA => Propanoyl-CoA + Acetyl-CoA. Propanoyl-CoA + Acetyl-CoA <=> CoA + 2-Methylacetoacetyl-CoA (R00927, EC 2.3.1.16). Catalysed by acetyl-CoA acyltransferase: L21SP2_2376.
- Acetyl-CoA <=> Acetoacetyl-CoA. 2 Acetyl-CoA <=> CoA + Acetoacetyl-CoA (R00238, EC 2.3.1.16, 2.3.1.9). Catalysed by acetyl-CoA C-acetyltransferase: L21SP2_1976, L21SP2_3014; acetyl-CoA acyltransferase: L21SP2_2376.
- Acetyl-CoA + Acetoacetyl-CoA => (S)-3-Hydroxy-3-methylglutaryl-CoA. (S)-3-Hydroxy-3-methylglutaryl-CoA + CoA <=> Acetyl-CoA + H2O + Acetoacetyl-CoA (R01978, EC 2.3.3.10). Catalysed by hydroxymethylglutaryl-CoA synthase: L21SP2_0416, L21SP2_2959.
- 2-Methylprop-2-enoyl-CoA => (S)-3-Hydroxyisobutyryl-CoA. 2-Methylprop-2-enoyl-CoA + H2O <=> (S)-3-Hydroxyisobutyryl-CoA (R04224, EC 4.2.1.17). Catalysed by 3-hydroxyacyl-CoA dehydrogenase / enoyl-CoA hydratase / 3-hydroxybutyryl-CoA epimerase: L21SP2_2377.
- (S)-Methylmalonate semialdehyde => Methylmalonate. (S)-Methylmalonate semialdehyde + NAD+ + H2O <=> Methylmalonate + NADH + H+ (R03869, EC 1.2.1.3). Catalysed by aldehyde dehydrogenase (NAD+): L21SP2_3032.
- 3-Methylcrotonyl-CoA <=> 3-Hydroxyisovaleryl-CoA. 3-Hydroxyisovaleryl-CoA <=> 3-Methylcrotonyl-CoA + H2O (R04137, EC 4.2.1.17). Catalysed by 3-hydroxyacyl-CoA dehydrogenase / enoyl-CoA hydratase / 3-hydroxybutyryl-CoA epimerase: L21SP2_2377.
- L-Valine <=> 3-Methyl-2-oxobutanoic acid. L-Valine + 2-Oxoglutarate <=> 3-Methyl-2-oxobutanoic acid + L-Glutamate (R01214, EC 2.6.1.42). Catalysed by branched-chain amino acid aminotransferase: L21SP2_0188.
- 3-Methyl-2-oxobutanoic acid => 2-Methylpropanoyl-CoA. 3-Methyl-2-oxobutanoic acid + CoA + 2 Oxidized ferredoxin <=> 2-Methylpropanoyl-CoA + CO2 + 2 Reduced ferredoxin + H+ (R07160, EC 1.2.7.7). Catalysed by 2-oxoisovalerate ferredoxin oxidoreductase alpha subunit: L21SP2_0406; 2-oxoisovalerate ferredoxin oxidoreductase beta subunit: L21SP2_0407; 2-oxoisovalerate ferredoxin oxidoreductase delta subunit: L21SP2_0405.
- (S)-3-Methyl-2-oxopentanoic acid => (S)-2-Methylbutanoyl-CoA. (S)-3-Methyl-2-oxopentanoic acid + CoA + 2 Oxidized ferredoxin <=> (S)-2-Methylbutanoyl-CoA + CO2 + 2 Reduced ferredoxin + H+ (R08567, EC 1.2.7.7). Catalysed by 2-oxoisovalerate ferredoxin oxidoreductase alpha subunit: L21SP2_0406; 2-oxoisovalerate ferredoxin oxidoreductase beta subunit: L21SP2_0407; 2-oxoisovalerate ferredoxin oxidoreductase delta subunit: L21SP2_0405.
- L-Isoleucine <=> (S)-3-Methyl-2-oxopentanoic acid. L-Isoleucine + 2-Oxoglutarate <=> (S)-3-Methyl-2-oxopentanoic acid + L-Glutamate (R02199, EC 2.6.1.42). Catalysed by branched-chain amino acid aminotransferase: L21SP2_0188.

This pathway is Valine, leucine and isoleucine degradation - Salinispira pacifica.
KEGG pathway slr00280
Class: Metabolism > Amino acid metabolism
